# RNA degradation - Micromonospora sagamiensis
KEGG pathway msag03018
Organism: Micromonospora sagamiensis (Prokaryotes > Bacteria > Actinomycetota > Micromonospora)
Projected from a reference pathway through KEGG orthologs, so not all of it need apply to this organism.
Class: Genetic Information Processing > Folding, sorting and degradation

Genes
  GCM10017556_11530: hypothetical protein [K08300; EC 3.1.26.12]
  eno1 (GCM10017556_34320): enolase 1 [K01689; EC 4.2.1.11]
  pnp (GCM10017556_40400): polyribonucleotide nucleotidyltransferase [K00962; EC 2.7.7.8]
  cshA (GCM10017556_54190): DEAD-box ATP-dependent RNA helicase CshA [K05592; EC 5.6.2.7]
  recQ (GCM10017556_05620): ATP-dependent DNA helicase RecQ [K03654; EC 5.6.2.4]
  GCM10017556_18500: ATP-dependent DNA helicase RecQ [K03654; EC 5.6.2.4]
  recQ (GCM10017556_45760): ATP-dependent DNA helicase RecQ [K03654; EC 5.6.2.4]
  GCM10017556_13970: hypothetical protein [K03628]
  GCM10017556_40940: hypothetical protein [K18682; EC 3.1.-.-]
  rnj (GCM10017556_40560): ribonuclease J [K12574; EC 3.1.-.-]
  dnaK (GCM10017556_27280): chaperone protein DnaK [K04043]
  groL1 (GCM10017556_16810): 60 kDa chaperonin 1 [K04077; EC 5.6.1.7]
  groL2 (GCM10017556_20020): 60 kDa chaperonin 2 [K04077; EC 5.6.1.7]
  ppk (GCM10017556_39130): polyphosphate kinase [K00937; EC 2.7.4.1]
  GCM10017556_11090: hypothetical protein [K22468; EC 2.7.4.34]
